Protoporphyrin-IX biosynthesis in Amniculicola lignicola CBS 123094

Class: Porphyrin-containing compound metabolism. Proteins placed by automatic annotation (unreviewed entries).

Sub-pathway: 5-aminolevulinate from glycine
Step 1 of 1: 5-aminolevulinate synthase (EC 2.3.1.37). Genes: P154DRAFT_459264 (A0A6A5WUZ2)
  succinyl-CoA + glycine + H(+) = 5-aminolevulinate + CO2 + CoA [RHEA:12921]

Sub-pathway: coproporphyrinogen-III from 5-aminolevulinate
Step 1 of 4: porphobilinogen synthase (EC 4.2.1.24). Genes: P154DRAFT_520772 (A0A6A5WP41)
  2 5-aminolevulinate = porphobilinogen + 2 H2O + H(+) [RHEA:24064]
Step 4 of 4: uroporphyrinogen decarboxylase (EC 4.1.1.37). Genes: P154DRAFT_440830 (A0A6A5W9P0)
  uroporphyrinogen III + 4 H(+) = coproporphyrinogen III + 4 CO2 [RHEA:19865]
  uroporphyrinogen I + 4 H(+) = coproporphyrinogen I + 4 CO2 [RHEA:31239]

Sub-pathway: protoporphyrin-IX from protoporphyrinogen-IX
Step 1 of 1: protoporphyrinogen oxidase (EC 1.3.3.4). Genes: P154DRAFT_434697 (A0A6A5WIH7), P154DRAFT_379438 (A0A6A5WR46)
  protoporphyrinogen IX + 3 O2 = protoporphyrin IX + 3 H2O2 [RHEA:25576]

Not placed at a step:
Other members. Genes: P154DRAFT_622630 (A0A6A5WDI9), P154DRAFT_522931 (A0A6A5WFK4), P154DRAFT_482594 (A0A6A5WVT6)
